# Two-component system - Cenarchaeum symbiosum
KEGG pathway csy02020
Organism: Cenarchaeum symbiosum (Prokaryotes > Archaea > Nitrososphaerota > Cenarchaeum)
Projected from a reference pathway through KEGG orthologs, so not all of it need apply to this organism.
Class: Environmental Information Processing > Signal transduction

Genes:
  CENSYa_0570: ABC-type phosphate transport system, periplasmic component [K02040]
  CENSYa_1752: citrate lyase beta subunit [K01644; EC 4.1.3.34]
  CENSYa_1824: nitrogen regulatory protein PII [K04751]
  CENSYa_1853: glutamine synthetase [K01915; EC 6.3.1.2]
  CENSYa_1872: glutamine synthetase [K01915; EC 6.3.1.2]
  CENSYa_1780: acetyl-CoA acetyltransferase [K00626; EC 2.3.1.9]
  CENSYa_0587: 3-ketoacyl-CoA thiolase/acetyl-CoA acetyltransferase [K00626; EC 2.3.1.9]
  CENSYa_0002: cytochrome b subunit of the bc complex [K00412]
  CENSYa_0994: UDP-N-acetylglucosamine 2-epimerase [K01791; EC 5.1.3.14]
